EMBL GEMs Bacillus sporothermodurans B4102: Transport, Outer Membrane
Organism: Bacillus sporothermodurans B4102
16 reactions and 2 genes.
The model file names no subsystems; reactions are grouped by the subsystem or pathway that their identifiers have in BiGG, VMH, KEGG or MetaCyc, so a group may be only a fragment of its pathway.

- 3-Methylbutanoic acid [extracellular space] <=> 3-Methylbutanoic acid [periplasm]. 3-methylbutanoic acid transport via diffusion (extracellular to periplasm), encoded by motB [WP_066232382_1].
- 4-Hydroxybenzaldehyde [extracellular space] <=> 4-Hydroxybenzaldehyde [periplasm]. 4-hydroxybenzaldehyde transport via diffusion (extracellular to periplasm), encoded by motB [WP_066232382_1].
- 4-Hydroxybenzoate [extracellular space] <=> 4-Hydroxybenzoate [periplasm]. 4-Hydroxybenzoate transport (extracellular), encoded by motB [WP_066232382_1].
- Benzaldehyde [periplasm] <=> Benzaldehyde [extracellular space]. Benzaldehyde transport via diffusion (Extra-organism to periplasm), encoded by motB [WP_066232382_1].
- Benzoate [extracellular space] <=> Benzoate [periplasm]. Benzoate transport via diffusion (extracellular to periplasm), encoded by motB [WP_066232382_1].
- Catechol [extracellular space] <=> Catechol [periplasm]. Catechol transport via diffusion  extracellular to periplasm, no gene assigned.
- Dodecanoate (n-C12:0) [extracellular space] => Dodecanoate (n-C12:0) [periplasm]. Fatty acid (dodecanoate) transport via facilitated irreversible diffusion (extracellular to periplasm), no gene assigned.
- Guanine [extracellular space] <=> Guanine [periplasm]. Guanine transport via diffusion (extracellular to periplasm), encoded by motB [WP_066232382_1].
- Hexadecanoate (n-C16:0) [extracellular space] => Hexadecanoate (n-C16:0) [periplasm]. Hexadecanoate transport via facilitated irreversible diffusion (extracellular to periplasm), no gene assigned.
- 4-Hydroxyphenylacetate [extracellular space] <=> 4-Hydroxyphenylacetate [periplasm]. 4-hydroxyphenylacetate transport via diffusion (extracellular to periplasm), encoded by WP_066227938.1.
- Octadecenoate (n-C18:1) [extracellular space] => Octadecenoate (n-C18:1) [periplasm]. Octadecenoate (n-C18:1) transport via facilitated irreversible diffusion (extracellular to periplasm), no gene assigned.
- Oxalate [extracellular space] <=> Oxalate [periplasm]. Oxalate:Formate antiporter (extracellular to periplasm), encoded by motB [WP_066232382_1].
- Protoheme [periplasm] => Protoheme [extracellular space]. Protoheme transport irreversible out via diffusion (periplasm to extracellular), no gene assigned.
- Toluene [extracellular space] <=> Toluene [periplasm]. Toluene  outer membrane porin transport, encoded by motB [WP_066232382_1].
- Tetradecanoate (n-C14:0) [extracellular space] => Tetradecanoate (n-C14:0) [periplasm]. Tetradecanoate transport via facilitated irreversible diffusion (extracellular to periplasm), no gene assigned.
- Tetradecenoate (n-C14:1) [extracellular space] => Tetradecenoate (n-C14:1) [periplasm]. Tetradecenoate transport via facilitated irreversible diffusion (extracellular to periplasm), no gene assigned.